A KEGG organism pathway
Organism: Pseudomonas lurida (Prokaryotes > Bacteria > other Gammaproteobacteria > Pseudomonas)
Projected from a reference pathway through KEGG orthologs, so not all of it need apply to this organism.

## Reaction sequence 1
(1) 5-Phospho-alpha-D-ribose 1-diphosphate + L-Glutamine => 5-Phosphoribosylamine. 5-Phosphoribosylamine + Diphosphate + L-Glutamate <=> L-Glutamine + 5-Phospho-alpha-D-ribose 1-diphosphate + H2O (R01072, EC 2.4.2.14). Catalysed by amidophosphoribosyltransferase: A7318_17710.
(2) 5-Phosphoribosylamine => 5'-Phosphoribosylglycinamide. ATP + 5-Phosphoribosylamine + Glycine <=> ADP + Orthophosphate + 5'-Phosphoribosylglycinamide (R04144, EC 6.3.4.13). Catalysed by phosphoribosylamine---glycine ligase: A7318_02005.
(3) 5'-Phosphoribosylglycinamide => 5'-Phosphoribosyl-N-formylglycinamide. 10-Formyltetrahydrofolate + 5'-Phosphoribosylglycinamide <=> Tetrahydrofolate + 5'-Phosphoribosyl-N-formylglycinamide (R04325, EC 2.1.2.2). Catalysed by phosphoribosylglycinamide formyltransferase 1: A7318_19215. Alternatively: Formate + ATP + 5'-Phosphoribosylglycinamide <=> ADP + Orthophosphate + 5'-Phosphoribosyl-N-formylglycinamide (R06974, EC 6.3.1.21). Catalysed by phosphoribosylglycinamide formyltransferase 2: A7318_22200.
(4) 5'-Phosphoribosyl-N-formylglycinamide => 2-(Formamido)-N1-(5'-phosphoribosyl)acetamidine. ATP + 5'-Phosphoribosyl-N-formylglycinamide + L-Glutamine + H2O <=> ADP + Orthophosphate + 2-(Formamido)-N1-(5'-phosphoribosyl)acetamidine + L-Glutamate (R04463, EC 6.3.5.3). Catalysed by phosphoribosylformylglycinamidine synthase: A7318_22140.
(5) 2-(Formamido)-N1-(5'-phosphoribosyl)acetamidine => Aminoimidazole ribotide. ATP + 2-(Formamido)-N1-(5'-phosphoribosyl)acetamidine <=> ADP + Orthophosphate + Aminoimidazole ribotide (R04208, EC 6.3.3.1). Catalysed by phosphoribosylformylglycinamidine cyclo-ligase: A7318_19210.
(6) Aminoimidazole ribotide => 5-Carboxyamino-1-(5-phospho-D-ribosyl)imidazole. ATP + Aminoimidazole ribotide + HCO3- <=> ADP + Orthophosphate + 5-Carboxyamino-1-(5-phospho-D-ribosyl)imidazole (R07404, EC 6.3.4.18). Catalysed by 5-(carboxyamino)imidazole ribonucleotide synthase: A7318_26960.
(7) 5-Carboxyamino-1-(5-phospho-D-ribosyl)imidazole <=> 1-(5-Phospho-D-ribosyl)-5-amino-4-imidazolecarboxylate (R07405, EC 5.4.99.18). Catalysed by 5-(carboxyamino)imidazole ribonucleotide mutase: A7318_26965.
(8) 1-(5-Phospho-D-ribosyl)-5-amino-4-imidazolecarboxylate <=> 1-(5'-Phosphoribosyl)-5-amino-4-(N-succinocarboxamide)-imidazole. ATP + 1-(5-Phospho-D-ribosyl)-5-amino-4-imidazolecarboxylate + L-Aspartate <=> ADP + Orthophosphate + 1-(5'-Phosphoribosyl)-5-amino-4-(N-succinocarboxamide)-imidazole (R04591, EC 6.3.2.6). Catalysed by phosphoribosylaminoimidazole-succinocarboxamide synthase: A7318_06495.
(9) 1-(5'-Phosphoribosyl)-5-amino-4-(N-succinocarboxamide)-imidazole <=> 1-(5'-Phosphoribosyl)-5-amino-4-imidazolecarboxamide. 1-(5'-Phosphoribosyl)-5-amino-4-(N-succinocarboxamide)-imidazole <=> Fumarate + 1-(5'-Phosphoribosyl)-5-amino-4-imidazolecarboxamide (R04559, EC 4.3.2.2). Catalysed by adenylosuccinate lyase: A7318_15495.
(10) 1-(5'-Phosphoribosyl)-5-amino-4-imidazolecarboxamide => 1-(5'-Phosphoribosyl)-5-formamido-4-imidazolecarboxamide. 10-Formyltetrahydrofolate + 1-(5'-Phosphoribosyl)-5-amino-4-imidazolecarboxamide <=> Tetrahydrofolate + 1-(5'-Phosphoribosyl)-5-formamido-4-imidazolecarboxamide (R04560, EC 2.1.2.3). Catalysed by phosphoribosylaminoimidazolecarboxamide formyltransferase / IMP cyclohydrolase: A7318_02000.
(11) 1-(5'-Phosphoribosyl)-5-formamido-4-imidazolecarboxamide <=> IMP. IMP + H2O <=> 1-(5'-Phosphoribosyl)-5-formamido-4-imidazolecarboxamide (R01127, EC 3.5.4.10). Catalysed by phosphoribosylaminoimidazolecarboxamide formyltransferase / IMP cyclohydrolase: A7318_02000.

## Reaction sequence 2 (genes listed for only part of it)
(1) AMP => IMP. Reaction R00181. No gene is listed for this step.
(2) IMP => Inosine. IMP + H2O <=> Inosine + Orthophosphate (R01126, EC 3.1.3.5, 3.1.3.-). Catalysed by 5'-nucleotidase: A7318_07565; 5'/3'-nucleotidase: A7318_05715; GMP/IMP 5'-nucleotidase: A7318_00660.
(3) From the substrate of step 1: AMP => Adenosine. AMP + H2O <=> Adenosine + Orthophosphate (R00183, EC 3.1.3.5). Catalysed by 5'-nucleotidase: A7318_07565; 5'/3'-nucleotidase: A7318_05715.
(4) Adenosine => Inosine. Adenosine + H2O <=> Inosine + Ammonia (R01560, EC 3.5.4.4). Catalysed by purine-nucleoside/S-methyl-5'-thioadenosine phosphorylase / adenosine deaminase: A7318_03020, A7318_03260.
(5) Inosine <=> Hypoxanthine. Inosine + Orthophosphate <=> Hypoxanthine + alpha-D-Ribose 1-phosphate (R01863, EC 2.4.2.1). Catalysed by purine-nucleoside/S-methyl-5'-thioadenosine phosphorylase / adenosine deaminase: A7318_03020, A7318_03260; purine/pyrimidine-nucleoside phosphorylase: A7318_18720.
(6) Hypoxanthine => Xanthine. Hypoxanthine + NAD+ + H2O <=> Xanthine + NADH + H+ (R01768, EC 1.17.1.4). Catalysed by xanthine dehydrogenase YagR molybdenum-binding subunit: A7318_23380; xanthine dehydrogenase YagS FAD-binding subunit: A7318_23385; xanthine dehydrogenase small subunit: A7318_19670; xanthine dehydrogenase large subunit: A7318_19675; xanthine dehydrogenase YagT iron-sulfur-binding subunit: A7318_23390.
(7) Xanthine => Urate. Xanthine + NAD+ + H2O <=> Urate + NADH + H+ (R02103, EC 1.17.1.4). Catalysed by xanthine dehydrogenase YagR molybdenum-binding subunit: A7318_23380; xanthine dehydrogenase YagS FAD-binding subunit: A7318_23385; xanthine dehydrogenase small subunit: A7318_19670; xanthine dehydrogenase large subunit: A7318_19675; xanthine dehydrogenase YagT iron-sulfur-binding subunit: A7318_23390.

## Reaction sequence 3
(1) IMP => Xanthosine 5'-phosphate. IMP + NAD+ + H2O <=> Xanthosine 5'-phosphate + NADH + H+ (R01130, EC 1.1.1.205). Catalysed by IMP dehydrogenase: A7318_22090.
(2) Xanthosine 5'-phosphate => GMP. ATP + Xanthosine 5'-phosphate + Ammonia <=> AMP + Diphosphate + GMP (R01230, EC 6.3.5.2). Catalysed by GMP synthase (glutamine-hydrolysing): A7318_22095. Alternatively: ATP + Xanthosine 5'-phosphate + L-Glutamine + H2O <=> AMP + Diphosphate + GMP + L-Glutamate (R01231, EC 6.3.5.2). Catalysed by GMP synthase (glutamine-hydrolysing): A7318_22095.
(3) GMP <=> GDP. ATP + GMP <=> ADP + GDP (R00332, EC 2.7.4.8). Catalysed by guanylate kinase: A7318_26655.
(4) GDP <=> GTP. ATP + GDP <=> ADP + GTP (R00330, EC 2.7.4.6). Catalysed by nucleoside-diphosphate kinase: A7318_22005.

## Reaction sequence 4
(1) IMP => N6-(1,2-Dicarboxyethyl)-AMP. GTP + IMP + L-Aspartate <=> GDP + Orthophosphate + N6-(1,2-Dicarboxyethyl)-AMP (R01135, EC 6.3.4.4). Catalysed by adenylosuccinate synthase: A7318_02420.
(2) N6-(1,2-Dicarboxyethyl)-AMP => AMP. N6-(1,2-Dicarboxyethyl)-AMP <=> Fumarate + AMP (R01083, EC 4.3.2.2). Catalysed by adenylosuccinate lyase: A7318_15495.
(3) AMP <=> ADP. ATP + AMP <=> 2 ADP (R00127, EC 2.7.4.3). Catalysed by adenylate kinase: A7318_05430.
(4) ADP <=> ATP. ATP + NDP <=> ADP + Nucleoside triphosphate (R00331, EC 2.7.4.6). Catalysed by nucleoside-diphosphate kinase: A7318_22005.

## Reaction sequence 5
(1) ADP => dADP. dADP + Thioredoxin disulfide + H2O <=> Thioredoxin + ADP (R02017, EC 1.17.4.1). Catalysed by ribonucleoside-diphosphate reductase alpha chain: A7318_20480; ribonucleoside-diphosphate reductase beta chain: A7318_10610.
(2) dADP <=> dATP. ATP + dADP <=> ADP + dATP (R01137, EC 2.7.4.6). Catalysed by nucleoside-diphosphate kinase: A7318_22005.
(3) New starting compound: GDP => dGDP. dGDP + Thioredoxin disulfide + H2O <=> GDP + Thioredoxin (R02019, EC 1.17.4.1). Catalysed by ribonucleoside-diphosphate reductase alpha chain: A7318_20480; ribonucleoside-diphosphate reductase beta chain: A7318_10610.
(4) dGDP <=> dGTP. ATP + dGDP <=> ADP + dGTP (R01857, EC 2.7.4.6). Catalysed by nucleoside-diphosphate kinase: A7318_22005.
(5) New starting compound: CDP => dCDP. dCDP + Thioredoxin disulfide + H2O <=> Thioredoxin + CDP (R02024, EC 1.17.4.1). Catalysed by ribonucleoside-diphosphate reductase alpha chain: A7318_20480; ribonucleoside-diphosphate reductase beta chain: A7318_10610.
(6) dCDP => dCTP. ATP + dCDP <=> ADP + dCTP (R02326, EC 2.7.4.6). Catalysed by nucleoside-diphosphate kinase: A7318_22005.
(7) New starting compound: UDP => dUDP. dUDP + Thioredoxin disulfide + H2O <=> Thioredoxin + UDP (R02018, EC 1.17.4.1). Catalysed by ribonucleoside-diphosphate reductase alpha chain: A7318_20480; ribonucleoside-diphosphate reductase beta chain: A7318_10610.
(8) dUDP => dUTP. ATP + dUDP <=> ADP + dUTP (R02331, EC 2.7.4.6). Catalysed by nucleoside-diphosphate kinase: A7318_22005.

## Reaction sequence 6
(1) GMP => Guanosine. GMP + H2O <=> Guanosine + Orthophosphate (R01227, EC 3.1.3.5, 3.1.3.-). Catalysed by 5'-nucleotidase: A7318_07565; 5'/3'-nucleotidase: A7318_05715; GMP/IMP 5'-nucleotidase: A7318_00660.
(2) Guanosine <=> Guanine. Guanosine + Orthophosphate <=> Guanine + alpha-D-Ribose 1-phosphate (R02147, EC 2.4.2.1). Catalysed by purine-nucleoside/S-methyl-5'-thioadenosine phosphorylase / adenosine deaminase: A7318_03020, A7318_03260; purine/pyrimidine-nucleoside phosphorylase: A7318_18720.
(3) Guanine => Xanthine. Guanine + H2O <=> Xanthine + Ammonia (R01676, EC 3.5.4.3). Catalysed by guanine deaminase: A7318_19685.
(4) Xanthine => Urate. Reaction R02103 (A7318_23380, A7318_23385, A7318_19670, A7318_19675, A7318_23390), as in step 7 of reaction sequence 2.

## Reaction sequence 7 (genes listed for only part of it)
(1) Xanthine => Urate. Reaction R02103 (A7318_23380, A7318_23385, A7318_19670, A7318_19675, A7318_23390), as in step 7 of reaction sequence 2.
(2) Urate => 5-Hydroxyisourate. Reaction R02106 or R09514. No gene is listed for this step.
(3) 5-Hydroxyisourate => 5-Hydroxy-2-oxo-4-ureido-2,5-dihydro-1H-imidazole-5-carboxylate. 5-Hydroxyisourate + H2O <=> 5-Hydroxy-2-oxo-4-ureido-2,5-dihydro-1H-imidazole-5-carboxylate (R06601, EC 3.5.2.17). Catalysed by 5-hydroxyisourate hydrolase: A7318_10355, A7318_18540.
(4) 5-Hydroxy-2-oxo-4-ureido-2,5-dihydro-1H-imidazole-5-carboxylate => (S)-Allantoin. 5-Hydroxy-2-oxo-4-ureido-2,5-dihydro-1H-imidazole-5-carboxylate <=> (S)-Allantoin + CO2 (R06604, EC 4.1.1.97). Catalysed by 2-oxo-4-hydroxy-4-carboxy-5-ureidoimidazoline decarboxylase: A7318_18550.
(5) (S)-Allantoin <=> Allantoate. (S)-Allantoin + H2O <=> Allantoate (R02425, EC 3.5.2.5). Catalysed by allantoinase: A7318_18545.
(6) Allantoate <=> Urea. Allantoate + H2O <=> (S)-Ureidoglycolate + Urea (R02422, EC 3.5.3.4). Catalysed by allantoicase: A7318_18555.

## Further reactions
  D-Ribose 5-phosphate => 5-Phospho-alpha-D-ribose 1-diphosphate. ATP + D-Ribose 5-phosphate <=> AMP + 5-Phospho-alpha-D-ribose 1-diphosphate (R01049, EC 2.7.6.1). Catalysed by ribose-phosphate pyrophosphokinase: A7318_02865.
  1-(5'-Phosphoribosyl)-5-amino-4-imidazolecarboxamide <=> 5-Amino-4-imidazolecarboxyamide. 1-(5'-Phosphoribosyl)-5-amino-4-imidazolecarboxamide + Diphosphate <=> 5-Amino-4-imidazolecarboxyamide + 5-Phospho-alpha-D-ribose 1-diphosphate (R04378, EC 2.4.2.7). Catalysed by adenine phosphoribosyltransferase: A7318_19570.
  AMP => Adenine. AMP + H2O <=> Adenine + D-Ribose 5-phosphate (R00182, EC 3.2.2.4). Catalysed by AMP nucleosidase: A7318_24305; pyrimidine/purine-5'-nucleotide nucleosidase: A7318_07130.
  Adenine => Hypoxanthine. Adenine + H2O <=> Hypoxanthine + Ammonia (R01244, EC 3.5.4.2). Catalysed by adenine deaminase: A7318_01730.
  Hypoxanthine => IMP. IMP + Diphosphate <=> Hypoxanthine + 5-Phospho-alpha-D-ribose 1-diphosphate (R01132, EC 2.4.2.8). Catalysed by hypoxanthine phosphoribosyltransferase: A7318_03875.
  dAMP <=> dADP. ATP + dAMP <=> ADP + dADP (R01547, EC 2.7.4.3). Catalysed by adenylate kinase: A7318_05430.
  dAMP <=> Deoxyadenosine. dAMP + H2O <=> Deoxyadenosine + Orthophosphate (R02088, EC 3.1.3.5, 3.1.3.89). Catalysed by 5'-nucleotidase: A7318_07565; 5'/3'-nucleotidase: A7318_05715; 5'-nucleotidase: A7318_12585, A7318_15765.
  AMP <=> Adenine. AMP + Diphosphate <=> Adenine + 5-Phospho-alpha-D-ribose 1-diphosphate (R00190, EC 2.4.2.7). Catalysed by adenine phosphoribosyltransferase: A7318_19570.
  Adenosine <=> Adenine. Adenosine + Orthophosphate <=> Adenine + alpha-D-Ribose 1-phosphate (R01561, EC 2.4.2.1). Catalysed by purine-nucleoside/S-methyl-5'-thioadenosine phosphorylase / adenosine deaminase: A7318_03020, A7318_03260; purine/pyrimidine-nucleoside phosphorylase: A7318_18720.
  Xanthine => Xanthosine 5'-phosphate. Xanthosine 5'-phosphate + Diphosphate <=> Xanthine + 5-Phospho-alpha-D-ribose 1-diphosphate (R02142, EC 2.4.2.22, 2.4.2.8). Catalysed by hypoxanthine phosphoribosyltransferase: A7318_03875; xanthine phosphoribosyltransferase: A7318_26505.
  Xanthosine 5'-phosphate => Xanthosine. Xanthosine 5'-phosphate + H2O <=> Xanthosine + Orthophosphate (R02719, EC 3.1.3.5). Catalysed by 5'-nucleotidase: A7318_07565; 5'/3'-nucleotidase: A7318_05715.
  Xanthosine <=> Xanthine. Xanthosine + Orthophosphate <=> Xanthine + alpha-D-Ribose 1-phosphate (R02297, EC 2.4.2.1). Catalysed by purine/pyrimidine-nucleoside phosphorylase: A7318_18720.
  (S)-Allantoin <=> (R)(-)-Allantoin (R03925, EC 5.1.99.3). Catalysed by allantoin racemase: A7318_19905.
  (S)-Ureidoglycolate <=> Urea + Glyoxylate. (S)-Ureidoglycolate <=> Glyoxylate + Urea (R00776, EC 4.3.2.3). Catalysed by ureidoglycolate lyase: A7318_18560.
  Urea => HCO3- + Ammonia. Urea + 2 H2O <=> HCO3- + 2 Ammonia (R13420, EC 3.5.1.5). Catalysed by urease subunit alpha: A7318_02155; urease subunit beta: A7318_02150; urease subunit gamma: A7318_02135.
  Carbamoyl phosphate => HCO3- + Ammonia. ATP + Ammonia + HCO3- <=> ADP + Carbamoyl phosphate + H2O (R00150, EC 2.7.2.2). Catalysed by carbamate kinase: A7318_22800.
  P1,P4-Bis(5'-adenosyl)tetraphosphate => ADP. P1,P4-Bis(5'-adenosyl)tetraphosphate + H2O <=> 2 ADP (R00125, EC 3.6.1.41). Catalysed by bis(5'-nucleosyl)-tetraphosphatase (symmetrical): A7318_24650.
  ATP => AMP. ATP + H2O <=> AMP + Diphosphate (R00087, EC 3.6.1.9). Catalysed by nucleoside triphosphate diphosphatase: A7318_19235.
  ATP => 3',5'-Cyclic AMP. ATP <=> 3',5'-Cyclic AMP + Diphosphate (R00089, EC 4.6.1.1). Catalysed by adenylate cyclase, class 1: A7318_26365.
  3',5'-Cyclic AMP => AMP. 3',5'-Cyclic AMP + H2O <=> AMP (R00191, EC 3.1.4.53). Catalysed by 3',5'-cyclic-AMP phosphodiesterase: A7318_02555, A7318_14315.
  Guanine => GMP. GMP + Diphosphate <=> Guanine + 5-Phospho-alpha-D-ribose 1-diphosphate (R01229, EC 2.4.2.22, 2.4.2.8). Catalysed by hypoxanthine phosphoribosyltransferase: A7318_03875; xanthine phosphoribosyltransferase: A7318_26505.
  dGTP => dGMP. dGTP + H2O <=> dGMP + Diphosphate (R01855, EC 3.6.1.-). Catalysed by XTP/dITP diphosphohydrolase: A7318_25550.
  dGMP <=> Deoxyguanosine. dGMP + H2O <=> Deoxyguanosine + Orthophosphate (R01968, EC 3.1.3.5, 3.1.3.89). Catalysed by 5'-nucleotidase: A7318_07565; 5'/3'-nucleotidase: A7318_05715; 5'-nucleotidase: A7318_12585, A7318_15765.
  dGMP <=> dGDP. ATP + dGMP <=> ADP + dGDP (R02090, EC 2.7.4.8). Catalysed by guanylate kinase: A7318_26655.
  N6-Succino-2-amino-2'-deoxyadenylate => dZMP. N6-Succino-2-amino-2'-deoxyadenylate <=> dZMP + Fumarate (R12851, EC 4.3.2.2). Catalysed by adenylosuccinate lyase: A7318_15495.
  dZMP => dZDP. dZMP + ATP <=> dZDP + ADP (R12852, EC 2.7.4.8). Catalysed by guanylate kinase: A7318_26655.
  dZDP => dZTP. dZDP + ATP <=> dZTP + ADP (R12853, EC 2.7.4.6). Catalysed by nucleoside-diphosphate kinase: A7318_22005.
  dGTP => Deoxyguanosine. dGTP + H2O <=> Deoxyguanosine + Triphosphate (R01856, EC 3.1.5.1). Catalysed by dGTPase: A7318_07730.
  GTP => GMP. GTP + H2O <=> GMP + Diphosphate (R00426, EC 3.6.1.9). Catalysed by nucleoside triphosphate diphosphatase: A7318_19235.
  GTP => Guanosine 3'-diphosphate 5'-triphosphate. ATP + GTP <=> AMP + Guanosine 3'-diphosphate 5'-triphosphate (R00429, EC 2.7.6.5). Catalysed by GTP pyrophosphokinase: relA (A7318_19240); GTP diphosphokinase / guanosine-3',5'-bis(diphosphate) 3'-diphosphatase: A7318_26665.
  Guanosine 3'-diphosphate 5'-triphosphate <=> Guanosine 3',5'-bis(diphosphate). Guanosine 3'-diphosphate 5'-triphosphate + H2O <=> Guanosine 3',5'-bis(diphosphate) + Orthophosphate (R03409, EC 3.6.1.11, 3.6.1.40). Catalysed by exopolyphosphatase / guanosine-5'-triphosphate,3'-diphosphate pyrophosphatase: A7318_26215.
  Guanosine 3',5'-bis(diphosphate) <=> GDP. Guanosine 3',5'-bis(diphosphate) + H2O <=> GDP + Diphosphate (R00336, EC 3.1.7.2). Catalysed by GTP diphosphokinase / guanosine-3',5'-bis(diphosphate) 3'-diphosphatase: A7318_26665.
  GTP => 3',5'-Cyclic GMP. GTP <=> 3',5'-Cyclic GMP + Diphosphate (R00434, EC 4.6.1.1). Catalysed by adenylate cyclase, class 1: A7318_26365.
  IDP <=> ITP. ATP + IDP <=> ADP + ITP (R00722, EC 2.7.4.6). Catalysed by nucleoside-diphosphate kinase: A7318_22005.
  ITP => IMP. ITP + H2O <=> IMP + Diphosphate (R00720, EC 3.6.1.66). Catalysed by XTP/dITP diphosphohydrolase: A7318_25550; nucleoside triphosphate diphosphatase: A7318_19235.
  ADP-ribose => D-Ribose 5-phosphate. ADP-ribose + H2O <=> AMP + D-Ribose 5-phosphate (R01054, EC 3.6.1.13, 3.6.1.-). Catalysed by ADP-ribose diphosphatase: nudF (A7318_02565); ADP compounds hydrolase: A7318_00665.
  alpha-D-Ribose 1-phosphate <=> D-Ribose 5-phosphate (R01057, EC 5.4.2.2). Catalysed by phosphoglucomutase: A7318_13715; phosphomannomutase / phosphoglucomutase: A7318_26620.
  XTP => Xanthosine 5'-phosphate. XTP + H2O <=> Xanthosine 5'-phosphate + Diphosphate (R02720, EC 3.6.1.66). Catalysed by XTP/dITP diphosphohydrolase: A7318_25550.
  dIDP <=> dITP. ATP + dIDP <=> ADP + dITP (R03530, EC 2.7.4.6). Catalysed by nucleoside-diphosphate kinase: A7318_22005.
  dITP => 2'-Deoxyinosine 5'-phosphate. dITP + H2O <=> 2'-Deoxyinosine 5'-phosphate + Diphosphate (R03531, EC 3.6.1.66). Catalysed by XTP/dITP diphosphohydrolase: A7318_25550.
  3'-AMP => Adenosine. 3'-AMP + H2O <=> Adenosine + Orthophosphate (R01562, EC 3.1.3.6). Catalysed by 5'/3'-nucleotidase: A7318_05715.
  Guanosine 3'-phosphate => Guanosine. Guanosine 3'-phosphate + H2O <=> Guanosine + Orthophosphate (R02148, EC 3.1.3.6). Catalysed by 5'/3'-nucleotidase: A7318_05715.
  Sulfate => Adenylyl sulfate. ATP + Sulfate <=> Diphosphate + Adenylyl sulfate (R00529, EC 2.7.7.4). Catalysed by bifunctional enzyme CysN/CysC: A7318_02720; sulfate adenylyltransferase subunit 2: A7318_02725.
  Adenylyl sulfate => 3'-Phosphoadenylyl sulfate. ATP + Adenylyl sulfate <=> ADP + 3'-Phosphoadenylyl sulfate (R00509, EC 2.7.1.25). Catalysed by adenylylsulfate kinase: A7318_08960; bifunctional enzyme CysN/CysC: A7318_02720.

## Compounds on the reference map, across all species
ATP; ADP; CO2; Ammonia; AMP; GDP; Glycine; DNA; GTP; RNA; Glyoxylate; 3'-Phosphoadenylyl sulfate; Adenosine 3',5'-bisphosphate; Sulfate; L-Glutamine; ITP; Urea; IDP; D-Ribose 5-phosphate; 5-Phospho-alpha-D-ribose 1-diphosphate; IMP; dATP; GMP; Adenine; Carbamoyl phosphate; dADP; Oxalate; Adenosine; Adenylyl sulfate; Guanine; Hypoxanthine; dGTP; HCO3-; Inosine; ADP-ribose; Deoxyguanosine; dAMP; dGDP; dGMP; Urate; Xanthine; Guanosine; Allantoate; Deoxyadenosine; 3',5'-Cyclic AMP; (S)-Ureidoglycolate; alpha-D-Ribose 1-phosphate; Xanthosine 5'-phosphate; XTP; Oxalureate; 3',5'-Cyclic GMP; Guanosine 3',5'-bis(diphosphate); P1,P4-Bis(5'-adenosyl)tetraphosphate; P1,P4-Bis(5'-guanosyl) tetraphosphate; dIDP; dITP; 3'-AMP; Oxamate; Xanthosine; (S)-Ureidoglycine; (R)(-)-Allantoin; (S)-Allantoin; 2',3'-Cyclic AMP; N-Formiminoglycine; 5-Phosphoribosylamine; Aminoimidazole ribotide; Adenosine tetraphosphate; Inosine 5'-tetraphosphate; N6-(1,2-Dicarboxyethyl)-AMP; 5'-Phosphoribosylglycinamide; 5-Amino-4-imidazolecarboxyamide; 5'-Phosphoribosyl-N-formylglycinamide; P1,P4-Bis(5'-xanthosyl) tetraphosphate; Guanosine 3'-diphosphate 5'-triphosphate; 2-(Formamido)-N1-(5'-phosphoribosyl)acetamidine; 1-(5'-Phosphoribosyl)-5-amino-4-imidazolecarboxamide; 1-(5'-Phosphoribosyl)-5-formamido-4-imidazolecarboxamide; 1-(5-Phospho-D-ribosyl)-5-amino-4-imidazolecarboxylate; 1-(5'-Phosphoribosyl)-5-amino-4-(N-succinocarboxamide)-imidazole; 5-Aminoimidazole; Deoxyinosine; Urate-3-ribonucleoside; 5-Ureido-4-imidazole carboxylate; 5-Amino-4-imidazole carboxylate; Acetyl adenylate; Guanosine 3'-phosphate; 2',3'-Cyclic GMP; Imidazolone; 2'-Deoxyinosine 5'-phosphate; P1,P3-Bis(5'-adenosyl) triphosphate; 5'-Benzoylphosphoadenosine; 5'-Butyrylphosphoinosine; 5-Hydroxyisourate; 5-Hydroxy-2-oxo-4-ureido-2,5-dihydro-1H-imidazole-5-carboxylate; 5-Carboxyamino-1-(5-phospho-D-ribosyl)imidazole; N6-Succino-2-amino-2'-deoxyadenylate; dZMP; dZDP; dZTP; 8-Hydroxyadenine; 2,8-Dihydroxyadenine

The pathway described above: Purine metabolism - Pseudomonas lurida
KEGG pathway pfx00230
Class: Metabolism > Nucleotide metabolism

## Modules complete in this genome
  De novo purine biosynthesis, PRPP + glutamine => IMP (M00048)
  Adenine ribonucleotide biosynthesis, IMP => ADP,ATP (M00049)
  Guanine ribonucleotide biosynthesis, IMP => GDP,GTP (M00050)
  Deoxyribonucleotide biosynthesis, ADP/GDP/CDP/UDP => dATP/dGTP/dCTP/dUTP (M00053)
  PRPP biosynthesis, ribose-5P => PRPP (M00005)
  Guanine ribonucleotide degradation, GMP => Urate (M00959)
  Adenine ribonucleotide degradation, AMP => Urate (M00958)

## Related pathways
  Pentose phosphate pathway; Arginine biosynthesis; Alanine, aspartate and glutamate metabolism; Glycine, serine and threonine metabolism; Histidine metabolism; Glyoxylate and dicarboxylate metabolism; Thiamine metabolism; Riboflavin metabolism; Folate biosynthesis
